Organism: Lactuca sativa
Source: LettuceCyc enzyme list, placed on PMN pathways by enzyme name (computationally predicted pathway/genome database)

Steps:
1. 1,2-dipalmitoyl-phosphatidylcholine + H2O => 1-16:0-2-lysophosphatidylcholine + palmitate + H+ (EC 3.1.1.4)
   no enzyme is linked to this step in the database
   follows step 2
2. 1-16:0-2-lysophosphatidylcholine + palmitoyl-CoA <=> 1,2-dipalmitoyl-phosphatidylcholine + coenzyme A (EC 2.3.1.23)
   no enzyme is linked to this step in the database
   follows step 3
3. a phosphatidylcholine + a 1,2-diacyl-sn-glycerol => a triacyl-sn-glycerol + a 2-lysophosphatidylcholine (EC 2.3.1.158)
   enzyme: Phospholipid:diacylglycerol acyltransferase, encoded by LSAT_1_V5_GN_2_111960, LSAT_1_V5_GN_2_96780, LSAT_1_V5_GN_5_141980, LSAT_1_V5_GN_5_135721, LSAT_1_V5_GN_7_25641, LSAT_1_V5_GN_9_39480, LSAT_1_V5_GN_7_25621, LSAT_1_V5_GN_7_34861, LSAT_1_V5_GN_1_91100, LSAT_1_V5_GN_1_37120, LSAT_1_V5_GN_9_61180, LSAT_1_V5_GN_9_45260, LSAT_1_V5_GN_8_92240, LSAT_1_V5_GN_4_164881

Genes (14): LSAT_1_V5_GN_2_111960, LSAT_1_V5_GN_2_96780, LSAT_1_V5_GN_5_141980, LSAT_1_V5_GN_5_135721, LSAT_1_V5_GN_7_25641, LSAT_1_V5_GN_9_39480, LSAT_1_V5_GN_7_25621, LSAT_1_V5_GN_7_34861, LSAT_1_V5_GN_1_91100, LSAT_1_V5_GN_1_37120, LSAT_1_V5_GN_9_61180, LSAT_1_V5_GN_9_45260, LSAT_1_V5_GN_8_92240, LSAT_1_V5_GN_4_164881

Pathway name: phospholipid remodeling (phosphatidylcholine, yeast)

Identifier: PWY-7416
Pathway class: Phosphatidylcholine Biosynthesis
Linked pathways: 1,2-dipalmitoyl-phosphatidylcholine -> phosphatidylcholine biosynthesis V
Evidence in the reference record: experimental
References: PMID 22345606, 14321173, 31173, 14413818, 17726007, 16339082, 22090344, 19608739, 7871882, 16135509, 16267052, 20332534, 9930410, 15588229

Summary (from the reference record of this pathway):
The homeostasis of glycerophospholipids constitutes an indispensable element for buildup, maintenance and component dynamics of cell membranes in all organisms. The many different phospholipid molecular species found in yeast basically vary in their composition of fatty acids esterified to the sn-1 and sn-2 position of a phosphorylated glycerol and a head group which can either be a choline, ethanolamine, L-serine, myo-inositol or the one phospholipid without a head group, i.e. phosphatidate (for example 1-18:1-2-18:1-phosphatidylethanolamine) [PMID 14321173, 22345606]. After the de novo synthesis of phospholipids in the Kennedy pathway (see diacylglycerol and triacylglycerol biosynthesis, phosphatidylcholine biosynthesis I) glycerophospholipids can be degraded (see triacylglycerol degradation, phospholipids degradation) and remodeled (this pathway; see also phospholipid remodeling (phosphatidylethanolamine) and phospholipid remodeling (phosphatidate)). The latter has been proposed by William E.M. Lands [PMID 14413818] who describes in the eponymous 'Lands cycle' a de-acylation-re-acylation process of phospholipids typically characterized by saturated acyl chains at the sn-1 and unsaturated acyl chains at the sn-2 position [PMID 7871882].

This remodeling process starts with the de-acylation at the sn-2 position of phospholipids catalyzed by phospholipases (e.g. phospholipase A2) generating the corresponding lyso-phospholipids. The resulting lyso-phospholipids represent the substrates for acyl-CoA dependent lyso-phospholipid acyltransferases or phospholipid transacylases which can re-acylate the sn-2 position. Generally, the Lands cycle constitutes an exchange of fatty acids at the sn-2 position which is an substantial factor in the maintenance of the homeostasis of phospholipids [PMID 17010666]. This de- and re-acylation process translates into many physiological functions, for example increasing membrane fluidity through a higher percentage of unsaturated acyl chains, re-esterification of exogenous lyso-phospholipids [PMID 17726007], buffering excess toxic fatty acids [PMID 22090344, 19608739] and maintenance of the intrinsic membrane curvature necessary to preserve membrane integrity [PMID 16339082, 31173].

In the phosphatidylcholine remodeling pathway the de-acylation of 1,2-dipalmitoyl-phosphatidylcholine is catalyzed by the phospholipase A2 activity of the triacylglycerol lipase TGL4p [PMID 16135509, 16267052, 20332534] whereas the re-acylation of 1-16:0-2-lysophosphatidylcholine is carried out by the acyl-CoA dependent lyso-phosphatidylcholine acyltransferase (TAZ1p) [PMID 9930410, 15588229]. Phosphatidylcholine (PC) is a very dominant phospholipid species in membranes of most eukaryotic organisms [PMID 17010666] and as such its homeostasis must be under a very tight control to ensure the proper functioning of cell membranes [PMID 16339082].
